Organism: Hydra vulgaris. Proteins placed by automatic annotation (unreviewed entries).

Member: gluconokinase (EC 2.7.1.12). Genes: C9orf103 (T2MBL5)
  D-gluconate + ATP = 6-phospho-D-gluconate + ADP + H(+) [RHEA:19433]

Pathway: D-gluconate degradation (carbohydrate acid metabolism) in Hydra vulgaris.
